Pasteurella multocida USDA-ARS-USMARC-60717
===========================================

Carbohydrate-active enzymes of this genome, by CAZy family (locus or protein name [GenBank protein]).
Taxonomy ID: 747
Lineage: cellular organisms; Bacteria; Pseudomonadati; Pseudomonadota; Gammaproteobacteria; Pasteurellales; Pasteurellaceae; Pasteurella
Glycoside Hydrolases (GH) in 15 proteins; GlycosylTransferases (GT) in 39 proteins; Carbohydrate Esterases (CE) in 2 proteins; Carbohydrate-Binding Modules (CBM) in 5 proteins

GH3 (1): A4216_02380 [AUK29673.1]
GH13 (1): A4216_02035 [AUK29608.1]
GH23 (3): A4216_09645 [AUK31274.1]; A4216_06620 [AUK30456.1]; A4216_02250 [AUK29649.1]
GH32 (1): A4216_01240 [AUK29457.1]
GH33 (2): A4216_04925 [AUK30139.1]; A4216_07270 [AUK30568.1]
GH77 (1): A4216_05540 [AUK30258.1]
GH102 (1): A4216_06850 [AUK30496.1]
GH103 (1): A4216_05690 [AUK30287.1]
GHnc (2): A4216_07625 [AUK30635.1]; A4216_09040 [AUK30900.1]
GT2 (6): A4216_05700 [AUK30289.1]; A4216_09720 [AUK31020.1]; A4216_08355 [AUK30766.1]; A4216_10415 [AUK31156.1]; A4216_04325 [AUK30037.1]; A4216_05695 [AUK30288.1]
GT2+GT2 (1): A4216_04335 [AUK30039.1]
GT2+GT45 (1): A4216_06190 [AUK31262.1]
GT4 (3): A4216_07300 [AUK30574.1]; A4216_07320 [AUK30577.1]; A4216_08345 [AUK30764.1]
GT5 (1): A4216_05520 [AUK30254.1]
GT8 (1): A4216_08350 [AUK30765.1]
GT9 (5): A4216_09740 [AUK31277.1]; A4216_01215 [AUK29452.1]; A4216_08375 [AUK30770.1]; A4216_01220 [AUK29453.1]; A4216_09795 [AUK31034.1]
GT19 (1): A4216_01915 [AUK29584.1]
GT25 (3): A4216_08370 [AUK30769.1]; A4216_08360 [AUK30767.1]; A4216_05710 [AUK30291.1]
GT28 (1): A4216_02765 [AUK29745.1]
GT30 (1): A4216_09725 [AUK31021.1]
GT32 (1): A4216_08270 [AUK30749.1]
GT35 (1): A4216_05515 [AUK30253.1]
GT42 (1): A4216_08505 [AUK30796.1]
GT51 (4): A4216_08810 [AUK30855.1]; A4216_05985 [AUK30337.1]; A4216_06630 [AUK30458.1]; A4216_05020 [AUK30157.1]
GT52 (1): A4216_05715 [AUK30292.1]
GT80 (1): A4216_03010 [AUK29794.1]
GT107+GT107 (1): A4216_04345 [AUK30041.1]
GT119 (2): A4216_01625 [AUK29531.1]; A4216_02760 [AUK29744.1]
GT121 (1): A4216_01315 (fragment) [AUK29471.1]
GT129 (1): A4216_05705 [AUK30290.1]
CE9 (1): A4216_03815 [AUK29942.1]
CE11 (1): A4216_02795 [AUK29751.1]
CBM48+GH13 (2): A4216_05530 [AUK30256.1]; A4216_05535 [AUK30257.1]
CBM50 (1): A4216_01795 [AUK29562.1]
CBM50+CBM50 (2): A4216_03665 [AUK31247.1]; A4216_10150 [AUK31104.1]